Organism: Klebsiella indica. Proteins placed by automatic annotation (unreviewed entries).

Sub-pathway: XMP from xanthine
Step 1 of 1: xanthine phosphoribosyltransferase (EC 2.4.2.22); hypoxanthine phosphoribosyltransferase (EC 2.4.2.8). Genes: gpt (FE839_22685, A0A5R9L9F3)
  XMP + diphosphate = xanthine + 5-phospho-alpha-D-ribose 1-diphosphate [RHEA:10800]
  GMP + diphosphate = guanine + 5-phospho-alpha-D-ribose 1-diphosphate [RHEA:25424]
  IMP + diphosphate = hypoxanthine + 5-phospho-alpha-D-ribose 1-diphosphate [RHEA:17973]

Pathway: XMP biosynthesis via salvage pathway (purine metabolism) in Klebsiella indica.
